Organism: Mus musculus
EC: 1.14.17.3; 4.3.2.5

## Function
Bifunctional enzyme that catalyzes 2 sequential steps in C-terminal alpha-amidation of peptides. The monooxygenase part produces an unstable peptidyl(2-hydroxyglycine) intermediate that is dismutated to glyoxylate and the corresponding desglycine peptide amide by the lyase part. C-terminal amidation of peptides such as neuropeptides is essential for full biological activity (By similarity).

## Reactions catalysed
Dopamine + Ascorbic acid + Oxygen => Norepinephrine + Dehydroascorbic acid + Water

Enzyme or complex: Dopamine beta-hydroxylase (Peptidyl-glycine alpha-amidating monooxygenase, Pam, UniProt P97467)